1,4-dihydroxy-2-naphthoate biosynthesis in Arthrobacter wenxiniae

Class: Quinol/quinone metabolism. Proteins placed by automatic annotation (unreviewed entries).

Sub-pathway: 1,4-dihydroxy-2-naphthoate from chorismate
Step 2 of 7: 2-succinyl-5-enolpyruvyl-6-hydroxy-3-cyclohexene-1-carboxylic-acid synthase (EC 2.2.1.9). Genes: menD (G6034_00630, A0A7Y7LX21)
  isochorismate + 2-oxoglutarate + H(+) = 5-enolpyruvoyl-6-hydroxy-2-succinyl-cyclohex-3-ene-1-carboxylate + CO2 [RHEA:25593]
Step 4 of 7: o-succinylbenzoate synthase (EC 4.2.1.113). Genes: menC (G6034_00635, A0A7Y7LY71)
  (1R,6R)-6-hydroxy-2-succinyl-cyclohexa-2,4-diene-1-carboxylate = 2-succinylbenzoate + H2O [RHEA:10196]
Step 6 of 7: 1,4-dihydroxy-2-naphthoyl-CoA synthase (EC 4.1.3.36). Genes: menB (G6034_00850, A0A7Y7IDF2)
  2-succinylbenzoyl-CoA + H(+) = 1,4-dihydroxy-2-naphthoyl-CoA + H2O [RHEA:26562]
